Fatty acid biosynthesis in Pseudotabrizicola alkalilacus

Class: Lipid metabolism. Proteins placed by automatic annotation (unreviewed entries).

Member: enoyl-[acyl-carrier-protein] reductase (NADH) (EC 1.3.1.9). Genes: D1012_13640 (A0A411Z0W5), fabI (D1012_10995, A0A411Z2D1)
  a 2,3-saturated acyl-[ACP] + NAD(+) = a (2E)-enoyl-[ACP] + NADH + H(+) [RHEA:10240]
Member: beta-ketoacyl-[acyl-carrier-protein] synthase III (EC 2.3.1.180). Genes: fabH (D1012_16575, A0A411YYZ3)
  malonyl-[ACP] + acetyl-CoA + H(+) = 3-oxobutanoyl-[ACP] + CO2 + CoA [RHEA:12080]
Member: 3-hydroxyacyl-[acyl-carrier-protein] dehydratase (EC 4.2.1.59). Genes: D1012_13630 (A0A411Z0U0)
  a (3R)-hydroxyacyl-[ACP] = a (2E)-enoyl-[ACP] + H2O [RHEA:13097]
Member: 3-oxoacyl-[acyl-carrier-protein] reductase (EC 1.1.1.100). Genes: fabG (D1012_07815, A0A411Z415)
  a (3R)-hydroxyacyl-[ACP] + NADP(+) = a 3-oxoacyl-[ACP] + NADPH + H(+) [RHEA:17397]
Member: beta-ketoacyl-[acyl-carrier-protein] synthase I (EC 2.3.1.41); beta-ketoacyl-[acyl-carrier-protein] synthase II (EC 2.3.1.179). Genes: fabF (D1012_11740, A0A411Z1A5)
  a fatty acyl-[ACP] + malonyl-[ACP] + H(+) = a 3-oxoacyl-[ACP] + holo-[ACP] + CO2 [RHEA:22836]
  (9Z)-hexadecenoyl-[ACP] + malonyl-[ACP] + H(+) = 3-oxo-(11Z)-octadecenoyl-[ACP] + holo-[ACP] + CO2 [RHEA:55040]
Other members. Genes: accB (D1012_11870, A0A411Z1E2), acpP (D1012_07810, A0A411Z448)
